Carbohydrate-active enzymes of one genome, by CAZy family (locus or protein name [GenBank protein]).
Glycoside Hydrolases (GH) in 13 proteins; GlycosylTransferases (GT) in 23 proteins; Carbohydrate Esterases (CE) in 3 proteins; Carbohydrate-Binding Modules (CBM) in 3 proteins

GH3
  ACPP3B_03155 (NagZ) [XRL43843.1]
GH8
  ACPP3B_04845 [XRL44153.1]
GH23
  ACPP3B_11190 [XRL42802.1]
  ACPP3B_08195 [XRL42256.1]
  ACPP3B_03915 [XRL43982.1]
  ACPP3B_09160 [XRL42431.1]
GH23+CBM50
  ACPP3B_10395 [XRL42657.1]
GH24
  ACPP3B_13250 [XRL43162.1]
  ACPP3B_04620 (fragment) [XRL44112.1]
GH73
  ACPP3B_08405 (FlgJ) [XRL42296.1]
GH102
  ACPP3B_05495 [XRL44272.1]
GH103
  ACPP3B_00590 (MltB) [XRL43381.1]
GHnc
  ACPP3B_12530 [XRL43027.1]
GT2
  ACPP3B_03810 [XRL43964.1]
  ACPP3B_04855 (fragment) [XRL44547.1]
  ACPP3B_04865 (fragment) [XRL44156.1]
  ACPP3B_00390 [XRL43343.1]
GT4
  ACPP3B_10175 [XRL42622.1]
  ACPP3B_11775 [XRL42903.1]
  ACPP3B_03795 (fragment) [XRL43961.1]
  ACPP3B_09025 [XRL42408.1]
  ACPP3B_09825 [XRL42557.1]
GT4+GT2
  ACPP3B_03785 [XRL43959.1]
GT19
  ACPP3B_00175 (LpxB) [XRL44635.1]
GT25
  ACPP3B_09820 [XRL42556.1]
GT28
  ACPP3B_04200 (MurG) [XRL44037.1]
GT30
  ACPP3B_10180 [XRL42623.1]
GT41
  ACPP3B_08620 [XRL42336.1]
GT51
  ACPP3B_03560 [XRL43917.1]
  ACPP3B_04155 (MtgA) [XRL44028.1]
GT104
  ACPP3B_00825 (EarP) [XRL43421.1]
GT119
  ACPP3B_04205 (FtsW) [XRL44038.1]
  ACPP3B_04125 (RodA) [XRL44022.1]
GT121
  ACPP3B_09830 [XRL42558.1]
CE4
  ACPP3B_08965 (PuuE) [XRL42399.1]
CE11
  ACPP3B_04170 (LpxC) [XRL44031.1]
CEnc+GTnc
  ACPP3B_03780 [XRL43958.1]
CBM50
  ACPP3B_06610 [XRL44564.1]
  ACPP3B_00755 [XRL44640.1]

Name of this entry: Tepidimonas sp. HKU77.